Organism: Parvularcula bermudensis HTCC2503, genome GCF_000152825.2 (Alphaproteobacteria); 6 of 10 orthologous groups of one pathway present.

- ThrA, Homoserine dehydrogenase (COG0460; EC 1.1.1.3): PB2503_RS09645 (WP_083811048.1, 425 aa)
  (1) L-homoserine + NAD(+) = L-aspartate 4-semialdehyde + NADH + H(+). (2) L-homoserine + NADP(+) = L-aspartate 4-semialdehyde + NADPH + H(+)
- MetA, Homoserine O-succinyltransferase (COG1897; EC 2.3.1.46): PB2503_RS09305 (WP_013300998.1, 323 aa)
  L-homoserine + succinyl-CoA = O-succinyl-L-homoserine + CoA
- MetC, Cystathionine gamma-synthase (COG0626; EC 2.5.1.48): PB2503_RS07470 (WP_013300626.1, 392 aa), PB2503_RS11300 (WP_013301390.1, 381 aa)
  O-succinyl-L-homoserine + L-cysteine = L,L-cystathionine + succinate + H(+)
- MetH1, Methionine synthase I (cobalamin-dependent), methyltransferase domain (COG0646; EC 2.1.1.13): PB2503_RS06040 (WP_013300347.1, 351 aa)
  (6S)-5-methyl-5,6,7,8-tetrahydrofolate + L-homocysteine = (6S)-5,6,7,8-tetrahydrofolate + L-methionine
- MetH2, Methionine synthase I, cobalamin-binding domain (COG1410; EC 2.1.1.13): PB2503_RS01845 (WP_013299513.1, 878 aa)
  (6S)-5-methyl-5,6,7,8-tetrahydrofolate + L-homocysteine = (6S)-5,6,7,8-tetrahydrofolate + L-methionine
- MetK, S-adenosylmethionine synthetase (COG0192; EC 2.5.1.6): PB2503_RS03800 (WP_013299903.1, 388 aa)
  L-methionine + ATP + H2O = S-adenosyl-L-methionine + phosphate + diphosphate
Not found in this genome: MET2 (COG2021), MET17 (COG2873), MetE (COG0620), MetK2 (COG1812)

Pathway or system: Methionine biosynthesis.
